Organism: Luteimonas aestuarii. Proteins placed by automatic annotation (unreviewed entries).

Sub-pathway: L-threonine from L-aspartate
Step 1 of 5: aspartate kinase (EC 2.7.2.4); homoserine dehydrogenase (EC 1.1.1.3). Genes: thrA (E2F46_12430, A0A4R5TQM6)
  L-aspartate + ATP = 4-phospho-L-aspartate + ADP [RHEA:23776]
  L-homoserine + NAD(+) = L-aspartate 4-semialdehyde + NADH + H(+) [RHEA:15757]
  L-homoserine + NADP(+) = L-aspartate 4-semialdehyde + NADPH + H(+) [RHEA:15761]
Step 2 of 5: aspartate-semialdehyde dehydrogenase (EC 1.2.1.11). Genes: asd (E2F46_00740, A0A4R5U404)
  L-aspartate 4-semialdehyde + phosphate + NADP(+) = 4-phospho-L-aspartate + NADPH + H(+) [RHEA:24284]
Step 3 of 5: homoserine dehydrogenase (EC 1.1.1.3). Genes: E2F46_09165 (A0A4R5TTU8)
  L-homoserine + NAD(+) = L-aspartate 4-semialdehyde + NADH + H(+) [RHEA:15757]
  L-homoserine + NADP(+) = L-aspartate 4-semialdehyde + NADPH + H(+) [RHEA:15761]
Step 4 of 5: homoserine kinase (EC 2.7.1.39). Genes: thrB (E2F46_12435, A0A4R5TM41)
  L-homoserine + ATP = O-phospho-L-homoserine + ADP + H(+) [RHEA:13985]

Not placed at a step:
Other members. Genes: E2F46_04630 (A0A4R5U1M2)

Pathway: L-threonine biosynthesis (amino-acid biosynthesis) in Luteimonas aestuarii.
